Glycerophospholipid metabolism - Pediococcus pentosaceus ATCC 25745
KEGG pathway ppe00564
Organism: Pediococcus pentosaceus ATCC 25745 (Prokaryotes > Bacteria > Bacilli > Pediococcus)
Projected from a reference pathway through KEGG orthologs, so not all of it need apply to this organism.
Class: Metabolism > Lipid metabolism

## Reactions
Phosphatidate => CDP-diacylglycerol. CTP + Phosphatidate <=> Diphosphate + CDP-diacylglycerol (R01799, EC 2.7.7.41). Catalysed by phosphatidate cytidylyltransferase: PEPE_0882.
1,2-Diacyl-sn-glycerol => Phosphatidate. ATP + 1,2-Diacyl-sn-glycerol <=> ADP + Phosphatidate (R02240, EC 2.7.1.107). Catalysed by diacylglycerol kinase (ATP): PEPE_1367.
sn-Glycero-3-phosphocholine => sn-Glycerol 3-phosphate + Choline. sn-Glycero-3-phosphocholine + H2O <=> Choline + sn-Glycerol 3-phosphate (R01030, EC 3.1.4.46). Catalysed by glycerophosphoryl diester phosphodiesterase: PEPE_0040, PEPE_0735.
sn-Glycerol 3-phosphate <=> Glycerone phosphate. sn-Glycerol 3-phosphate + NAD+ <=> Glycerone phosphate + NADH + H+ (R00842, EC 1.1.1.94). Catalysed by glycerol-3-phosphate dehydrogenase (NAD(P)+): PEPE_0443.
1-Acyl-sn-glycerol 3-phosphate => Phosphatidate. Phosphatidate + CoA <=> 1-Acyl-sn-glycerol 3-phosphate + Acyl-CoA (R02241, EC 2.3.1.51). Catalysed by 1-acyl-sn-glycerol-3-phosphate acyltransferase: PEPE_0873.
sn-Glycerol 3-phosphate <=> Glycerone phosphate. sn-Glycerol 3-phosphate + NADP+ <=> Glycerone phosphate + NADPH + H+ (R00844, EC 1.1.1.94). Catalysed by glycerol-3-phosphate dehydrogenase (NAD(P)+): PEPE_0443.
sn-Glycerol 3-phosphate <=> Glycerone phosphate. sn-Glycerol 3-phosphate + Oxygen <=> Glycerone phosphate + Hydrogen peroxide (R00846, EC 1.1.3.21). Catalysed by alpha-glycerophosphate oxidase: PEPE_1624.
sn-Glycerol 3-phosphate => CDP-glycerol. CTP + sn-Glycerol 3-phosphate <=> Diphosphate + CDP-glycerol (R00856, EC 2.7.7.39). Catalysed by glycerol-3-phosphate cytidylyltransferase: PEPE_0602.
sn-Glycerol 3-phosphate => 1-Acyl-sn-glycerol 3-phosphate. Acyl phosphate + sn-Glycerol 3-phosphate <=> 1-Acyl-sn-glycerol 3-phosphate + Orthophosphate (R12241, EC 2.3.1.275). Catalysed by acyl phosphate:glycerol-3-phosphate acyltransferase: PEPE_0960.
sn-Glycero-3-phosphoethanolamine => Ethanolamine + sn-Glycerol 3-phosphate. sn-Glycero-3-phosphoethanolamine + H2O <=> Ethanolamine + sn-Glycerol 3-phosphate (R01470, EC 3.1.4.46). Catalysed by glycerophosphoryl diester phosphodiesterase: PEPE_0040, PEPE_0735.
CDP-diacylglycerol => Phosphatidylglycerophosphate. CDP-diacylglycerol + sn-Glycerol 3-phosphate <=> CMP + Phosphatidylglycerophosphate (R01801, EC 2.7.8.5). Catalysed by CDP-diacylglycerol---glycerol-3-phosphate 3-phosphatidyltransferase: PEPE_1278.
Phosphatidylglycerol => Cardiolipin. 2 Phosphatidylglycerol <=> Cardiolipin + Glycerol (R07390, EC 2.7.8.-). Catalysed by cardiolipin synthase A/B: PEPE_1839, PEPE_1283.
